Organism: Solanum tuberosum
Source: MapMan bin assignment (PLAZA 5.0)

Genes assigned to this bin (8):
LOC102601115, LOC102600298, PHA1, LOC102578873, PGSC0003DMG400001425, LOC102586497, PHA2, PGSC0003DMG400014128

MapMan bin: Solute transport > primary active transport > P-type ATPase superfamily > P3 family > P3A-type proton-translocating ATPase (AHA)
Identifier: 24.1.2.3.1
Parent bin: Solute transport > primary active transport > P-type ATPase superfamily > P3 family
